Multi-process regulation > Rop-GTPase regulatory system > ROP GTPase effector activities
Tarenaya hassleriana, MapMan bin assignment (PLAZA 5.0)

Identifier: 27.4.5
Parent bin: Multi-process regulation > Rop-GTPase regulatory system
Child terms with annotated genes: Multi-process regulation > Rop-GTPase regulatory system > ROP GTPase effector activities > GTPase effector (RIP) (4); Multi-process regulation > Rop-GTPase regulatory system > ROP GTPase effector activities > GTPase effector (RIC) (13); Multi-process regulation > Rop-GTPase regulatory system > ROP GTPase effector activities > GTPase effector (BDR) (10)

Multi-process regulation > Rop-GTPase regulatory system > ROP GTPase effector activities > GTPase effector (RIP) (4):
- THA.LOC104808079
- THA.LOC104810837
- THA.LOC104812292
- THA.LOC104823455

Multi-process regulation > Rop-GTPase regulatory system > ROP GTPase effector activities > GTPase effector (RIC) (13):
THA.LOC104808640 THA.LOC104807545 THA.LOC104825502 THA.LOC104827379 THA.LOC104815996 THA.LOC104818880 THA.LOC104801553 THA.LOC104801140 THA.LOC104802951 THA.LOC104822510 THA.LOC104814523 THA.LOC104820915 THA.LOC104806292

Multi-process regulation > Rop-GTPase regulatory system > ROP GTPase effector activities > GTPase effector (BDR) (10):
- THA.LOC104798788
- THA.LOC104799277
- THA.LOC104806359
- THA.LOC104808399
- THA.LOC104810058
- THA.LOC104813603
- THA.LOC104814185
- THA.LOC104816566
- THA.LOC104825813
- THA.LOC104826919
